Selenocysteinyl-tRNA(Sec) biosynthesis in Dyella japonica A8

Class: Aminoacyl-tRNA biosynthesis. Proteins placed by automatic annotation (unreviewed entries).

Sub-pathway: L-seryl-tRNA(Sec) from L-serine and tRNA(Sec)
Step 1 of 1: serine--tRNA ligase (EC 6.1.1.11). Genes: serS (HY57_14075, A0A075K1P3)
  tRNA(Sec) + L-serine + ATP = L-seryl-tRNA(Sec) + AMP + diphosphate + H(+) [RHEA:42580]
  tRNA(Ser) + L-serine + ATP = L-seryl-tRNA(Ser) + AMP + diphosphate + H(+) [RHEA:12292]

Sub-pathway: selenocysteinyl-tRNA(Sec) from L-seryl-tRNA(Sec) (bacterial route)
Step 1 of 1: L-seryl-tRNA(Sec) selenium transferase (EC 2.9.1.1). Genes: selA (HY57_10055, A0A075K5Z4)
  L-seryl-tRNA(Sec) + selenophosphate + H(+) = L-selenocysteinyl-tRNA(Sec) + phosphate [RHEA:22728]
